# Tyrosine metabolism - Nocardioides faecalis
KEGG pathway nfc00350
Organism: Nocardioides faecalis (Prokaryotes > Bacteria > Actinomycetota > Nocardioides)
Projected from a reference pathway through KEGG orthologs, so not all of it need apply to this organism.
Class: Metabolism > Amino acid metabolism

[Tyrosine degradation, tyrosine => homogentisate (module M00044, partly present)]
1) L-Tyrosine <=> 3-(4-Hydroxyphenyl)pyruvate. L-Tyrosine + 2-Oxoglutarate <=> 3-(4-Hydroxyphenyl)pyruvate + L-Glutamate (R00734, EC 2.6.1.9). Catalysed by histidinol-phosphate aminotransferase: KG111_10730.
2) 3-(4-Hydroxyphenyl)pyruvate => Homogentisate. 3-(4-Hydroxyphenyl)pyruvate + Oxygen <=> Homogentisate + CO2 (R02521, EC 1.13.11.27). Catalysed by 4-hydroxyphenylpyruvate dioxygenase: hppD (KG111_17090).
3) Homogentisate => 4-Maleylacetoacetate. Homogentisate + Oxygen <=> 4-Maleylacetoacetate (R02519, EC 1.13.11.5). Catalysed by homogentisate 1,2-dioxygenase: KG111_03965, KG111_00775.
4) 4-Maleylacetoacetate => 4-Fumarylacetoacetate. Reaction R03181. No gene is listed for this step.
5) 4-Fumarylacetoacetate => Acetoacetate + Fumarate. Acetoacetate + Fumarate <=> 4-Fumarylacetoacetate + H2O (R01364, EC 3.7.1.2). Catalysed by fumarylacetoacetase: fahA (KG111_03960).

[Further reactions]
  Maleylpyruvate <=> 3-Fumarylpyruvate (R03868, EC 5.2.1.4). Catalysed by maleylpyruvate isomerase: KG111_08670.
  4-Hydroxyphenylacetate => 3,4-Dihydroxyphenylacetate. 4-Hydroxyphenylacetate + Oxygen + NADH + H+ <=> 3,4-Dihydroxyphenylacetate + NAD+ + H2O (R02698, EC 1.14.14.9). Catalysed by 4-hydroxyphenylacetate 3-monooxygenase: KG111_01235.
  4-Hydroxyphenylacetaldehyde => 4-Hydroxyphenylethanol. 4-Hydroxyphenylethanol + NAD+ <=> 4-Hydroxyphenylacetaldehyde + NADH + H+ (R04304, EC 1.1.1.90). Catalysed by aryl-alcohol dehydrogenase: KG111_11220.
  Succinate semialdehyde => Succinate. Succinate semialdehyde + NAD+ + H2O <=> Succinate + NADH + H+ (R00713, EC 1.2.1.16). Catalysed by succinate-semialdehyde dehydrogenase / glutarate-semialdehyde dehydrogenase: KG111_03460, KG111_04240, KG111_14660, KG111_17495, KG111_17970.
  Succinate semialdehyde => Succinate. Succinate semialdehyde + NADP+ + H2O <=> Succinate + NADPH + H+ (R00714, EC 1.2.1.16, 1.2.1.79). Catalysed by succinate-semialdehyde dehydrogenase / glutarate-semialdehyde dehydrogenase: KG111_03460, KG111_04240, KG111_14660, KG111_17495, KG111_17970.
  3-Hydroxyphenylacetate => 3,4-Dihydroxyphenylacetate. 3-Hydroxyphenylacetate + Oxygen + NADH + H+ <=> 3,4-Dihydroxyphenylacetate + NAD+ + H2O (R03299, EC 1.14.14.9). Catalysed by 4-hydroxyphenylacetate 3-monooxygenase: KG111_01235.
  3,4-Dihydroxyphenylethyleneglycol <=> 3,4-Dihydroxymandelaldehyde. 3,4-Dihydroxyphenylethyleneglycol + NAD+ <=> 3,4-Dihydroxymandelaldehyde + NADH + H+ (R04880, EC 1.1.1.1). Catalysed by alcohol dehydrogenase, propanol-preferring: KG111_07885, KG111_14640.
